Organism: Mus musculus (translated from human by orthology)

Regulation collected from pathway and interaction resources:
- Binding partners, no direction known: Tbp [HPRD, SPIKE; PMID 12665565, 16713569]

Target: Taf7l2
Identifier: Q3V063